# Lipoic acid metabolism - Leptotrichia shahii
KEGG pathway lsz00785
Organism: Leptotrichia shahii (Prokaryotes > Bacteria > Fusobacteriota > Leptotrichia)
Genes are placed on KEGG's reference pathway by orthology. The organism may not use every step.
Class: Metabolism > Metabolism of cofactors and vitamins

Pyruvate oxidation, pyruvate => acetyl-CoA (module M00307, complete in this genome)
1) Pyruvate + Thiamin diphosphate => 2-(alpha-Hydroxyethyl)thiamine diphosphate. Pyruvate + Thiamin diphosphate <=> 2-(alpha-Hydroxyethyl)thiamine diphosphate + CO2 (R00014, EC 1.2.4.1). Catalysed by pyruvate dehydrogenase E1 component subunit alpha: JCM16776_1647; pyruvate dehydrogenase E1 component subunit beta: JCM16776_1646.
2) 2-(alpha-Hydroxyethyl)thiamine diphosphate + Enzyme N6-(lipoyl)lysine <=> [Dihydrolipoyllysine-residue acetyltransferase] S-acetyldihydrolipoyllysine + Thiamin diphosphate (R03270, EC 1.2.4.1). Catalysed by pyruvate dehydrogenase E1 component subunit alpha: JCM16776_1647; pyruvate dehydrogenase E1 component subunit beta: JCM16776_1646.
3) [Dihydrolipoyllysine-residue acetyltransferase] S-acetyldihydrolipoyllysine => Acetyl-CoA + Enzyme N6-(dihydrolipoyl)lysine. Acetyl-CoA + Enzyme N6-(dihydrolipoyl)lysine <=> CoA + [Dihydrolipoyllysine-residue acetyltransferase] S-acetyldihydrolipoyllysine (R02569, EC 2.3.1.12). Catalysed by pyruvate dehydrogenase E2 component (dihydrolipoyllysine-residue acetyltransferase): JCM16776_1645.
* Alternative to steps 1-3: Pyruvate => Acetyl-CoA. Pyruvate + CoA + NAD+ <=> Acetyl-CoA + CO2 + NADH + H+ (R00209, EC 1.2.1.104). Catalysed by pyruvate dehydrogenase E1 component subunit alpha: JCM16776_1647; pyruvate dehydrogenase E1 component subunit beta: JCM16776_1646; dihydrolipoyl dehydrogenase: lpdA (JCM16776_1644); pyruvate dehydrogenase E2 component (dihydrolipoyllysine-residue acetyltransferase): JCM16776_1645. Alternatively: 2 Reduced ferredoxin + Acetyl-CoA + CO2 + 2 H+ <=> 2 Oxidized ferredoxin + Pyruvate + CoA (R01196, EC 1.2.7.1). Catalysed by pyruvate-ferredoxin/flavodoxin oxidoreductase: JCM16776_1587. Alternatively: Pyruvate + CoA + Oxidized flavodoxin <=> Acetyl-CoA + CO2 + Reduced flavodoxin (R10866, EC 1.2.8.1). Catalysed by pyruvate-ferredoxin/flavodoxin oxidoreductase: JCM16776_1587.
4) Enzyme N6-(dihydrolipoyl)lysine <=> Enzyme N6-(lipoyl)lysine. Enzyme N6-(dihydrolipoyl)lysine + NAD+ <=> Enzyme N6-(lipoyl)lysine + NADH + H+ (R07618, EC 1.8.1.4). Catalysed by dihydrolipoyl dehydrogenase: lpdA.

Further reactions
* Dihydrolipoylprotein <=> Lipoylprotein. Dihydrolipoylprotein + NAD+ <=> Lipoylprotein + NADH + H+ (R03815, EC 1.8.1.4). Catalysed by dihydrolipoyl dehydrogenase: lpdA.
* (R)-Lipoate => Lipoyl-AMP. ATP + (R)-Lipoate <=> Diphosphate + Lipoyl-AMP (R07770, EC 6.3.1.20). Catalysed by lipoate---protein ligase: lplA (JCM16776_1643).
* Octanoic acid => [Lipoyl-carrier protein E2]-N6-octanoyl-L-lysine. ATP + Octanoic acid + Lipoyl-carrier protein E2 <=> [Lipoyl-carrier protein E2]-N6-octanoyl-L-lysine + AMP + Diphosphate (R12429, EC 6.3.1.20). Catalysed by lipoate---protein ligase: lplA.
* (R)-Lipoate => Lipoylprotein. ATP + (R)-Lipoate + Glycine cleavage system H <=> Lipoylprotein + AMP + Diphosphate (R12433, EC 6.3.1.20). Catalysed by lipoate---protein ligase: lplA.
* Dihydrolipoate => Dihydrolipoyl-AMP. ATP + Dihydrolipoate <=> Dihydrolipoyl-AMP + Diphosphate (R12434). Catalysed by lipoate---protein ligase: lplA.
* (R)-Lipoate => Enzyme N6-(lipoyl)lysine. ATP + (R)-Lipoate + Lipoyl-carrier protein E2 <=> Enzyme N6-(lipoyl)lysine + AMP + Diphosphate (R12449, EC 6.3.1.20). Catalysed by lipoate---protein ligase: lplA.

Modules complete in this genome
* Pyruvate oxidation, pyruvate => acetyl-CoA (M00307)
